A KEGG organism pathway
Organism: Geothrix sp. PMB-07 (Prokaryotes > Bacteria > Acidobacteriota > Geothrix)
Derived from the reference map by orthology, which does not show that the pathway is active here.
Only part of this genome's gene assignments is listed here.

## Reaction sequence 1 (genes listed for only part of it)
1. D-Galactose <=> alpha-D-Galactose (R10619, EC 5.1.3.3). Catalysed by aldose 1-epimerase: Q9293_14680.
2. alpha-D-Galactose => alpha-D-Galactose 1-phosphate. ATP + alpha-D-Galactose <=> ADP + alpha-D-Galactose 1-phosphate (R01092, EC 2.7.1.6). Catalysed by galactokinase: galK (Q9293_18035).
3. alpha-D-Galactose 1-phosphate + UDP-glucose <=> UDP-alpha-D-galactose + D-Glucose 1-phosphate. Reaction R00955.
4. UDP-alpha-D-galactose <=> UDP-glucose. UDP-glucose <=> UDP-alpha-D-galactose (R00291, EC 5.1.3.2). Catalysed by UDP-glucose 4-epimerase: Q9293_00410.

## Further reactions
- D-Tagatose 6-phosphate <=> D-Tagatose 1,6-bisphosphate. D-Tagatose 6-phosphate + ATP <=> D-Tagatose 1,6-bisphosphate + ADP (R03236, EC 2.7.1.11). Catalysed by 6-phosphofructokinase 1: pfkA (Q9293_02155); ATP-dependent phosphofructokinase / diphosphate-dependent phosphofructokinase: Q9293_06510.
- D-Tagatose 6-phosphate <=> D-Tagatose 1,6-bisphosphate. CTP + D-Tagatose 6-phosphate <=> CDP + D-Tagatose 1,6-bisphosphate (R03237, EC 2.7.1.11). Catalysed by 6-phosphofructokinase 1: pfkA.
- D-Tagatose 6-phosphate <=> D-Tagatose 1,6-bisphosphate. UTP + D-Tagatose 6-phosphate <=> UDP + D-Tagatose 1,6-bisphosphate (R03238, EC 2.7.1.11). Catalysed by 6-phosphofructokinase 1: pfkA.
- D-Tagatose 6-phosphate <=> D-Tagatose 1,6-bisphosphate. ITP + D-Tagatose 6-phosphate <=> IDP + D-Tagatose 1,6-bisphosphate (R03239, EC 2.7.1.11). Catalysed by 6-phosphofructokinase 1: pfkA.
- D-Galactose <=> D-Tagatose (R13545, EC 5.3.1.4). Catalysed by L-arabinose isomerase: araA (Q9293_14610).
- alpha-D-Glucose <=> alpha-D-Glucose 6-phosphate. ATP + alpha-D-Glucose <=> ADP + alpha-D-Glucose 6-phosphate (R01786, EC 2.7.1.2). Catalysed by glucokinase: Q9293_18475; glucokinase: Q9293_00905, Q9293_02890, Q9293_03350, Q9293_09010, Q9293_11985, Q9293_14415, Q9293_14935.
- Galactan => D-Galactose. Galactan + H2O <=> D-Galactose + Galactan (R01105, EC 3.2.1.23). Catalysed by beta-galactosidase: Q9293_18095.
- alpha-D-Galactosyl-(1->3)-1D-myo-inositol <=> D-Galactose + myo-Inositol. alpha-D-Galactosyl-(1->3)-1D-myo-inositol + H2O <=> myo-Inositol + D-Galactose (R01194, EC 3.2.1.22). Catalysed by alpha-galactosidase: Q9293_18025.
- Raffinose => Sucrose. Raffinose + H2O <=> D-Galactose + Sucrose (R01103, EC 3.2.1.22). Catalysed by alpha-galactosidase: Q9293_18025.
- Melibiose => D-Galactose + D-Glucose. Melibiose + H2O <=> D-Galactose + D-Glucose (R01101, EC 3.2.1.22). Catalysed by alpha-galactosidase: Q9293_18025.
- Stachyose => D-Galactose + Raffinose. Stachyose + H2O <=> Raffinose + D-Galactose (R03634, EC 3.2.1.22). Catalysed by alpha-galactosidase: Q9293_18025.
- D-Gal alpha 1->6D-Gal alpha 1->6D-Glucose => Melibiose + D-Galactose. D-Gal alpha 1->6D-Gal alpha 1->6D-Glucose + H2O <=> D-Galactose + Melibiose (R05549, EC 3.2.1.22). Catalysed by alpha-galactosidase: Q9293_18025.
- D-Glucose 1-phosphate <=> UDP-glucose. UTP + D-Glucose 1-phosphate <=> Diphosphate + UDP-glucose (R00289, EC 2.7.7.9). Catalysed by UTP--glucose-1-phosphate uridylyltransferase: galU (Q9293_17685).
- D-Glucose 1-phosphate <=> alpha-D-Glucose 6-phosphate (R00959, EC 5.4.2.2). Catalysed by phosphoglucomutase: Q9293_10375.
- 3-beta-D-Galactosyl-sn-glycerol <=> Glycerol + D-Galactose. 3-beta-D-Galactosyl-sn-glycerol + H2O <=> D-Galactose + Glycerol (R01104, EC 3.2.1.22). Catalysed by alpha-galactosidase: Q9293_18025.
- Epimelibiose <=> D-Mannose + D-Galactose. Epimelibiose + H2O <=> D-Mannose + D-Galactose (R01329, EC 3.2.1.22). Catalysed by alpha-galactosidase: Q9293_18025.
- Melibiitol <=> D-Sorbitol + D-Galactose. Melibiitol + H2O <=> D-Sorbitol + D-Galactose (R02926, EC 3.2.1.22). Catalysed by alpha-galactosidase: Q9293_18025.

The pathway described above: Galactose metabolism - Geothrix sp. PMB-07
KEGG pathway gep00052
Class: Metabolism > Carbohydrate metabolism

## Modules complete in this genome
- Galactose degradation, Leloir pathway, galactose => alpha-D-glucose-1P (M00632)
- UDP-Gal biosynthesis, Gal => UDP-Gal (M00554)
